Organism: Trinickia caryophylli. Proteins placed by automatic annotation (unreviewed entries).

Member: 3-deoxy-8-phosphooctulonate synthase (EC 2.5.1.55). Genes: kdsA (SAMN06295900_103133, A0A1X7DFR6)
  D-arabinose 5-phosphate + phosphoenolpyruvate + H2O = 3-deoxy-alpha-D-manno-2-octulosonate-8-phosphate + phosphate [RHEA:14053]

Pathway: lipopolysaccharide biosynthesis (bacterial outer membrane biogenesis) in Trinickia caryophylli.
